LPS core biosynthesis in Ramlibacter pinisoli

Class: Bacterial outer membrane biogenesis. Proteins placed by automatic annotation (unreviewed entries).

Member: lipid IVA 3-deoxy-D-manno-octulosonic acid transferase (EC 2.4.99.12). Genes: GON04_08440 (A0A6N8IU80)
  lipid IVA (E. coli) + CMP-3-deoxy-beta-D-manno-octulosonate = alpha-Kdo-(2->6)-lipid IVA (E. coli) + CMP + H(+) [RHEA:28066]
